EMBL GEMs Mycobacterium peregrinum CSUR P2098, a genome-scale metabolic model of Mycobacterium peregrinum CSUR P2098: subsystems with one or two reactions
The model file names no subsystems; reactions are grouped by the subsystem or pathway that their identifiers have in BiGG, VMH, KEGG or MetaCyc, so a group may be only a fragment of its pathway.

1. Dehydrogluconokinase, EC 2.7.1.13
   ATP + 2 H+ + 2-Dehydro-D-gluconate -> ADP + 6-Phospho-2-dehydro-D-gluconate  (cytosol)
   Genes: WP_082448995.1
2. Phosphogluconate 2 dehydrogenase, EC 1.1.1.43
   NADPH + 6-Phospho-2-dehydro-D-gluconate <-> 6-Phospho-D-gluconate + 2 H+ + NADP+  (cytosol)
   Genes: WP_055120413.1
Subsystem: Glycolysis

1. HPA permease
   H+ [periplasm] + 3 Hydroxyphenylacetic acid [periplasm] -> H+ [cytosol] + 3 Hydroxyphenylacetic acid [cytosol]
   Genes: WP_055110742.1
2. HPA monooxygenase, EC 1.14.14.9
   H+ + NADH + O2 + 3 Hydroxyphenylacetic acid -> H2O + NAD+ + 3-4-Dihydroxyphenylacetate  (cytosol)
   Genes: WP_055110815.1 and WP_055117943.1
Subsystem: Aromatic Acid Breakdown

1. 3-oxoadipyl-CoA thiolase, EC 2.3.1.174
   CoA + 3-Oxoadipyl-CoA -> Acetyl-CoA + Succinyl-CoA  (cytosol)
   Genes: WP_055112429.1 or WP_055116771.1
Subsystem: Benzoate degradation

1. 4-Aminobutyraldehyde:NAD+ oxidoreductase, EC 1.2.1.3
   4-Aminobutanal + H2O + NADP+ -> 4-Aminobutanoate + 2 H+ + NADPH  (cytosol)
   Genes: WP_055111459.1
Subsystem: Urea cycle and metabolism of amino groups

1. Phosphoacetylglucosamine mutase, EC 5.4.2.3
   N-Acetyl-D-glucosamine 6-phosphate <-> N-Acetyl-D-glucosamine 1-phosphate  (cytosol)
   Genes: WP_055109819.1
Subsystem: Aminosugars metabolism

1. Acetolactate decarboxylase, EC 4.1.1.5
   (S)-2-Acetolactate + H+ -> CO2 + R Acetoin  (cytosol)
   Genes: WP_029372790.1
Subsystem: Carbohydrate Metabolism

1. Adenosine kinase
   Adenosine + GTP -> AMP + GDP + H+  (cytosol)
   Genes: ACZYZ2_RS03120
2. Adenosine kinase
   Adenosine + DGTP -> AMP + DGDP + H+  (cytosol)
   Genes: ACZYZ2_RS03120
Subsystem: Purine synthesis

1. Acetamide transport, extracellular
   Acetamide [extracellular space] <-> Acetamide [cytosol]
Subsystem: Transport of unknown mechanism

1. 4 amino 5 hydroxymethyl 2 methylpyrimidine synthetase
   5-amino-1-(5-phospho-D-ribosyl)imidazole + 2 H+ -> 4-Amino-5-hydroxymethyl-2-methylpyrimidine + Glycolaldehyde + Phosphate  (cytosol)
   Genes: WP_055111605.1
Subsystem: Thiamine metabolism

1. Phosphoribosylaminoimidazole carboxylase, EC 4.1.1.21
   5-amino-1-(5-phospho-D-ribosyl)imidazole + CO2 <-> 5-amino-1-(5-phospho-D-ribosyl)imidazole-4-carboxylate + H+  (cytosol)
   Genes: (WP_055111975.1 and WP_082448907.1) or (WP_055119824.1 and WP_082448907.1)
Subsystem: IMP Biosynthesis

1. Allantoin transport in via proton symport
   Allantoin [extracellular space] + H+ [extracellular space] <-> Allantoin [cytosol] + H+ [cytosol]
   Genes: WP_055120168.1
2. Nucleoside diphosphate kinase  ATPIDP, EC 2.7.4.6
   ATP + IDP -> ADP + ITP  (cytosol)
   Genes: ndk
Subsystem: Purine metabolism

1. S-adenosylmethione:2-demthylmenaquinone methyltransferase (menaquinone 8)
   2-Demethylmenaquinone 8 + S-Adenosyl-L-methionine + H+ -> S-Adenosyl-L-homocysteine + Menaquinol 8  (cytosol)
   Genes: WP_055110371.1
Subsystem: Ubiquinone Biosynthesis

1. Amylose hydrolysis by alpha-1,4-amylase
   199 H2O + Amylose (n=300 repeat units, alpha-1,4-glc) -> 100 D-Glucose + 100 Maltose  (extracellular space)
   Genes: WP_055116136.1
Subsystem: Starch metabolism

1. Betaine-aldehyde dehydrogenase, EC 1.2.1.8
   Betaine aldehyde + H2O + NAD+ -> Glycine betaine + 2 H+ + NADH  (cytosol)
   Genes: WP_055111738.1 or WP_055112563.1 or WP_055113426.1
2. Glycine-cleavage complex, EC 1.4.4.2
   Glycine + H+ + Lipoylprotein -> CO2 + S Aminomethyldihydrolipoylprotein  (cytosol)
   Genes: WP_055114542.1
Subsystem: Glycine, serine and threonine metabolism

1. Betaine-aldehyde dehydrogenase, EC 1.2.1.8
   Betaine aldehyde + H2O + NADP+ -> Glycine betaine + 2 H+ + NADPH  (cytosol)
   Genes: WP_055111738.1 or WP_055112563.1 or WP_055113426.1
2. CHOLINE-SULFATASE-RXN, EC 3.1.6.6
   H2O + Choline sulfate -> Choline + H+ + Sulfate  (cytosol)
   Genes: WP_055116678.1
Subsystem: Alternate Carbon and Nitrogen source, Amines and Polyamines Metabolism

1. Celluase
   2 H2O + Cellulose (n=6 repeating units) -> 3 Cellobiose  (cytosol)
Subsystem: Cellulose Metabolism

1. 2-dehydro-3-deoxy-D-gluconate transport via proton symport, reversible
   2-Dehydro-3-deoxy-D-gluconate [extracellular space] + H+ [extracellular space] <-> 2-Dehydro-3-deoxy-D-gluconate [cytosol] + H+ [cytosol]
2. D sorbitol transport in via proton symport
   H+ [extracellular space] + D-Sorbitol [extracellular space] -> H+ [cytosol] + D-Sorbitol [cytosol]
Subsystem: Secondary transporters

1. Dihydroneopterin aldolase
   Dihydroneopterin -> Glycolaldehyde + 2 Amino 4 hydroxy 6 hydroxymethyl 7 8 dihydropteridine  (cytosol)
Subsystem: Folate biosynthesis

1. DHORD3, EC 1.3.3.1
   (S)-Dihydroorotate + Menaquinone 6 <-> Orotate + Menaquinol 6  (cytosol)
   Genes: WP_055114956.1
Subsystem: UTP/CTP de novo Synthesis

1. GTP cyclohydrolase II
   GTP + 3 H2O -> Formate + 2 H+ + Diphosphate + 2 5 Diamino 6 hydroxy 4 5 phosphoribosylamino pyrimidine  (cytosol)
   Genes: ACZYZ2_RS15020 or WP_055114322.1
2. Diaminohydroxyphosphoribosylaminopyrimidine deaminase
   H+ + H2O + 2 5 Diamino 6 hydroxy 4 5 phosphoribosylamino pyrimidine -> 5-Amino-6-(5'-phosphoribosylamino)uracil + Ammonium  (cytosol)
   Genes: WP_055113652.1
Subsystem: Riboflavin metabolism

1. Formate dehydrogenase, EC 1.2.1.2
   Formate + NAD+ -> CO2 + NADH  (cytosol)
   Genes: WP_055115611.1 and WP_055117864.1
Subsystem: Methane metabolism

1. Formate Dehydrogenase(Ferredoxin dependent)
   CO2 + H+ + Ferredoxin (reduced form 4:2) -> Formate + Ferredoxin (oxidized form 4:2)  (cytosol)
   Genes: WP_055113569.1 or WP_055118040.1
2. 5,10-methylenetetrahydrofolate reductase (Ferredoxin) Electron bifurcating
   H+ + 5,10-Methylenetetrahydrofolate + 2 NADH + Ferredoxin (oxidized form 4:2) <-> 5-Methyltetrahydrofolate + 2 NAD+ + Ferredoxin (reduced form 4:2)  (cytosol)
Subsystem: Wood Ljungadhl Pathway

1. Ferredoxin---NADP+ reductase, EC 1.18.1.2
   H+ + NADP+ + 2 Reduced ferredoxin <-> NADPH + 2 Oxidized ferredoxin  (cytosol)
2. Mehler reaction, EC 1.6.3.2
   H+ + NADPH + 0.5 O2 -> H2O + NADP+  (cytosol)
   Genes: WP_055111634.1 or WP_055120317.1
Subsystem: Photosynthesis

1. FRDO, EC 1.18.1.2
   NADP+ + Reduced ferredoxin <-> H+ + NADPH + Oxidized ferredoxin  (cytosol)
   Genes: ACZYZ2_RS01690 and WP_055115601.1
2. LDH D1
   D-Lactate + Menaquinone 6 -> Pyruvate + Menaquinol 6  (cytosol)
Subsystem: Respiratory chain

1. Glycine cleavage complex, EC 2.1.2.10
   5,6,7,8-Tetrahydrofolate + S Aminomethyldihydrolipoylprotein -> 5,10-Methylenetetrahydrofolate + Ammonium + Dihydrolipolprotein  (cytosol)
   Genes: WP_055115103.1
Subsystem: One carbon pool by folate

1. Beta-glucuronidase (tryptophanyl)
   H2O + Tryptophanyl-beta-D-glucuronide -> D-Glucuronate + H+ + L-Tryptophan  (cytosol)
2. Glucuronosyltransferase (tryptophanyl)
   L-Tryptophan + UDP-D-glucuronate <-> UDP + Tryptophanyl-beta-D-glucuronide  (cytosol)
Subsystem: Galactose metabolism

1. Glucan hydrolysis by beta-1,4- and beta-1,3 glucosidase
   3 H2O + Beta-1,3/1,4-glucan (Barley, n=4, Glc beta1->3,4 Glc) -> 4 D-Glucose  (cytosol)
   Genes: WP_082449216.1
2. Glucan hydrolysis by beta-1,4- and beta-1,3 glucosidase
   5 H2O + Beta-1,3/1,4-glucan (Barley, n=6, Glc beta1->3,4 Glc) -> 6 D-Glucose  (cytosol)
   Genes: WP_082449216.1
Subsystem: Glucan Metabolism

1. Glycolate oxidase, EC 1.1.3.15
   Glycolate + O2 -> Glyoxylate + Hydrogen peroxide  (cytosol)
   Genes: WP_055115208.1 or WP_055116333.1
2. Glyoxylate oxidase
   Glyoxylate + H2O + NAD+ -> 2 H+ + NADH + Oxalate  (cytosol)
   Genes: WP_055111459.1 or WP_055117015.1
Subsystem: Glyoxylate and dicarboxylate metabolism

1. D-Glyceraldehyde dehydrogenase, EC 1.2.1.3
   D-Glyceraldehyde + H2O + NAD+ -> (R)-Glycerate + 2 H+ + NADH  (cytosol)
   Genes: WP_055111459.1 or WP_055117015.1
Subsystem: Glycerolipid metabolism

1. Glycogen hydrolysis by samylases
   1124 H2O + Glycogen (n=1500 repeat units) (glc alpha 1,4/6 glc) -> 750 D-Glucose + 375 Maltose  (extracellular space)
   Genes: WP_055116136.1
Subsystem: Glycogen Metabolism

1. Glutathione peridoxase, EC 1.11.1.9
   2 Reduced glutathione + Hydrogen peroxide -> Oxidized glutathione + 2 H2O  (cytosol)
   Genes: WP_019346110.1
2. Glutathione hydralase (periplasmic), EC 3.4.19, 3.4.19.13
   Reduced glutathione + H2O -> Cys-Gly + L-Glutamate  (cytosol)
Subsystem: Glutathione metabolism

1. Isocitrate dehydrogenase (NAD), EC 1.1.1.41
   Isocitrate + NAD+ <-> 2-Oxoglutarate + CO2 + NADH  (cytosol)
   Genes: WP_055114031.1
Subsystem: Citrate cycle (TCA cycle)

1. Potassium transport out via proton antiport
   Potassium [cytosol] + H+ [extracellular space] -> H+ [cytosol] + Potassium [extracellular space]
   Genes: WP_055110535.1 or WP_055110536.1 or WP_055110537.1
2. Nitrite transport, extracellular
   Nitrite [cytosol] -> Nitrite [extracellular space]
   Genes: WP_055119730.1
Subsystem: Channel-type facilitator

1. Laminaribiase
   H2O + Laminaribiose -> 2 D-Glucose  (cytosol)
   Genes: WP_082449216.1
Subsystem: Laminarine Metabolism

1. Myo Inositol 1 phosphate synthase, EC 5.5.1.4
   D-Glucose 6-phosphate -> 1D-myo-Inositol 1-phosphate  (cytosol)
   Genes: WP_055119161.1
Subsystem: Inositol phosphate metabolism

1. Methylmalonate-semialdehyde dehydrogenase (propanol), EC 1.2.1.87
   CoA + NAD+ + Propanal <-> H+ + NADH + Propanoyl-CoA  (cytosol)
   Genes: WP_055109894.1
Subsystem: 1 2 Propanediol Catabolism

1. Methylmalonate-semialdehyde dehydrogenase (malonic semialdehyde), EC 1.2.1.27
   CoA + Malonate semialdehyde + NAD+ -> Acetyl-CoA + CO2 + NADH  (cytosol)
   Genes: WP_055109894.1 or WP_055112889.1
Subsystem: Inositol Metabolism

1. MOTS
   Maltoheptaose -> Maltooligosyltrehalose  (cytosol)
   Genes: WP_055113846.1
2. MOTH
   H2O + Maltooligosyltrehalose -> Maltopentaose + Trehalose  (cytosol)
   Genes: WP_055113844.1
Subsystem: Sugar Metabolism

1. NADH dehydrogenase
   3 H+ [cytosol] + NADH [cytosol] + Ubiquinone [cytosol] -> NAD+ [cytosol] + 2 H+ [extracellular space] + Ubiquinol [cytosol]
   Genes: WP_082449038.1
2. Succinate dehydrogenase cytochrome b
   FADH2 + Ubiquinone -> FAD + Ubiquinol  (cytosol)
   Genes: WP_055109667.1
Subsystem: Energy Metabolism

1. Nicotinate-mononucleotide adenylyltransferase, EC 6.3.5.1
   ATP + Deamino-NAD+ + L-Glutamine + H2O -> AMP + L-Glutamate + H+ + NAD+ + Diphosphate  (cytosol)
   Genes: WP_055120404.1
2. Nicotinamide ribonucleotide phosphohydrolase, EC 3.1.3.5
   H2O + NMN -> Phosphate + N Ribosylnicotinamide C11H15N2O5  (cytosol)
Subsystem: NAD Metabolism

1. NAPRTase, EC 2.4.2.11
   H+ + Nicotinate + 5-Phospho-alpha-D-ribose 1-diphosphate -> Nicotinate D-ribonucleotide + Diphosphate  (cytosol)
   Genes: WP_055116124.1
Subsystem: Nicotinate and nicotinamide metabolism

1. Ammomnium proton dissociation
   H+ + Ammonia <-> Ammonium  (cytosol)
   Genes: none (spontaneous)
Subsystem: Other

1. Nucleoside-triphosphatase (ATP), EC 3.6.4.9
   ATP + H2O -> ADP + H+ + Phosphate  (cytosol)
   Genes: WP_055110695.1 or WP_055112041.1 or WP_055114901.1
2. ATP maintenance requirement, EC 3.6.1.15, 3.6.1.3, 3.6.1.5
   ATP + H2O -> ADP + H+ + Phosphate  (cytosol)
   Genes: none (spontaneous)
Subsystem: Biomass and maintenance functions

1. NTRARz
   Nitrate + Reduced thioredoxin -> H2O + Nitrite + Oxidized thioredoxin  (cytosol)
   Genes: ACZYZ2_RS00260
Subsystem: Nitrite metabolism

1. Pyruvate dehydrogenase (lipoamide), EC 1.2.4.1
   H+ + Pyruvate + Lipoamide -> CO2 + S-Acetyldihydrolipoamide  (cytosol)
   Genes: WP_055110494.1 or (WP_055115789.1 and WP_055115791.1)
2. Pyruvate dehydrogenase (dihydrolipoamide) reversible, EC 2.3.1.12
   CoA + S-Acetyldihydrolipoamide <-> Acetyl-CoA + Dihydrolipoamide  (cytosol)
   Genes: WP_055115787.1
Subsystem: Gluconeogenesis

1. Polyphosphate kinase
   ATP + Diphosphate -> ADP + Inorganic triphosphate  (cytosol)
   Genes: WP_055110488.1 or WP_055112758.1
2. Polyphosphate kinase
   ATP + Phosphate -> ADP + Diphosphate  (cytosol)
   Genes: WP_055110488.1
Subsystem: Respiration

1. 4'-Phosphopantothenate:L-cysteine ligase, EC 6.3.2.5
   D-4'-Phosphopantothenate + ATP + L-Cysteine -> N-((R)-4-Phosphopantothenoyl)-L-cysteine + AMP + H+ + Diphosphate  (cytosol)
   Genes: WP_055113617.1
Subsystem: CoA Biosynthesis

1. Pyridoxine oxidase, EC 1.4.3.5
   O2 + Pyridoxine -> Hydrogen peroxide + Pyridoxal  (cytosol)
   Genes: WP_055109787.1 or WP_055117497.1
Subsystem: Vitamin B6 metabolism

1. Pyridoxal oxidase, EC 1.4.3.5
   2 Hydrogen peroxide + Pyridoxamine -> 2 H2O + Ammonium + 0.5 O2 + Pyridoxal  (cytosol)
   Genes: WP_055117497.1
Subsystem: Pyridoxine Metabolism

1. Sulfate adenylyltransferase, EC 2.7.7.4
   ATP + H+ + Sulfate -> Adenosine 5'-phosphosulfate + Diphosphate  (cytosol)
   Genes: WP_055116226.1 and WP_055116228.1
Subsystem: Nucleotides

1. D-sorbitol transport via PEP:Pyr PTS
   Phosphoenolpyruvate [cytosol] + D-Sorbitol [extracellular space] -> Pyruvate [cytosol] + D-Sorbitol 6-phosphate [cytosol]
Subsystem: PEP-dependent transporter

1. SHCHCS
   Isochorismate + Succinic semialdehyde -> 2-Succinyl-6-hydroxy-2,4-cyclohexadiene-1-carboxylate + Pyruvate  (cytosol)
   Genes: WP_055111552.1
2. SHCHF2
   Fe2+ + Sirohydrochlorin 2 -> 2 H+ + Siroheme  (cytosol)
   Genes: WP_055113082.1
Subsystem: Cofactor Metabolism

1. Succinyl-coA reductase (NADPH), EC 1.2.1.76
   H+ + NADPH + Succinyl-CoA <-> CoA + NADP+ + Succinic semialdehyde  (cytosol)
   Genes: WP_055117260.1
Subsystem: Oxidoreduction of electron transfer metabolites

1. Hydrogen peroxide reductase (thioredoxin), EC 1.11.1.16
   Hydrogen peroxide + Reduced thioredoxin -> 2 H2O + Oxidized thioredoxin  (cytosol)
   Genes: WP_019346110.1 or (trxA and WP_055115839.1) or (WP_055115839.1 and trxA)
Subsystem: Cofactor and Prosthetic Group Metabolism

1. Tryptophan transaminase, EC 2.6.1.27
   2-Oxoglutarate + L-Tryptophan <-> L-Glutamate + Indolepyruvate  (cytosol)
   Genes: WP_055112662.1 or WP_055120364.1
Subsystem: Tryptophan metabolism

1. Urease, EC 3.5.1.5
   2 H+ + H2O + Urea -> CO2 + 2 Ammonium  (cytosol)
   Genes: WP_055114517.1 and ACZYZ2_RS21330 and WP_055120236.1
Subsystem: UREA CYCLE

1. Uricase, EC 1.7.3.3
   2 H2O + O2 + Urate -> Allantoin + CO2 + Hydrogen peroxide  (cytosol)
Subsystem: Nucleotides and nucleic acids

1. Exo-xylosidase
   2 H2O + Xylotriose <-> 3 D-Xylose  (cytosol)
   Genes: WP_082449216.1
2. Exo-xylosidase
   H2O + Xylobiose <-> 2 D-Xylose  (cytosol)
   Genes: WP_082449216.1
Subsystem: Xylan Metabolism